Organism: Rattus norvegicus (translated from human by orthology)

Regulation collected from pathway and interaction resources:
Binding partners, no direction known: A0A0G2K4S5 [BioGRID, HINT, HPRD, SPIKE; PMID 11502003, 21815906, 32532817, 37100770, 16189514]; A0A8I6AL93 [HINT, HPRD, HuRI, IntAct, SPIKE; PMID 33961781, 16189514, 32296183]; A0A8J8XB15 [BioGRID, HINT, HPRD, SPIKE; PMID 11502003, 21815906, 32532817, 37100770, 16189514]; A0A8J8YPS9 [BioGRID, HINT, HPRD, SPIKE; PMID 11502003, 21815906, 32532817, 37100770, 16189514]; Amot [HINT, HuRI, IntAct; PMID 33961781, 31515488]; E9PTZ9 [BioGRID, HINT, HPRD, SPIKE; PMID 11502003, 21815906, 32532817, 37100770, 16189514]; F1LQF2 [BioGRID, HINT, HPRD, SPIKE; PMID 11502003, 21815906, 32532817, 37100770, 16189514]; F7FFF0 [HINT, HPRD, HuRI, IntAct, SPIKE; PMID 33961781, 16189514, 32296183]; Psmd10 [HPRD, Lit-BM-17, SPIKE; PMID 12525503, 16189514]; RT1-A2 [BioGRID, HINT, HPRD, SPIKE; PMID 11502003, 21815906, 32532817, 37100770, 16189514]; RT1-CE11 [BioGRID, HINT, HPRD, SPIKE; PMID 11502003, 21815906, 32532817, 37100770, 16189514]; Rad18 [HINT, HuRI, IntAct; PMID 27377895, 33961781, 32296183]; Tekt4 [HPRD, HuRI, IntAct, SPIKE; PMID 16189514, 31515488, 32296183, 17145710]; Trim69 [HPRD, HuRI, IntAct, SPIKE; PMID 16189514, 21516116, 31515488]; Tspyl4 [HINT, HuRI, IntAct; PMID 33961781, 32296183]; Ubxn6 [HuRI, IntAct; PMID 31515488, 32296183]

Target: A0A8I5ZJI4
Identifier: A0A8I5ZJI4